Target: Neurod2
Organism: Mus musculus (translated from human by orthology)
Identifier: Q62414
Protein name: Neurogenic differentiation factor 2

Regulation collected from pathway and interaction resources:
Pkn1 (Serine/threonine-protein kinase N1) acts on Neurod2 [HPRD, Lit-BM-17, PhosphoPoint; PMID 10640683]
Neurog1 (Neurogenin-1) induces transcription of Neurod2 [GEREDB, SIGNOR; PMID 10814830, 14697366]